EMBL GEMs Desulfotomaculum thermocisternum DSM 10259: genome-scale metabolic model of Desulfotomaculum thermocisternum DSM 10259
Built automatically with CarveMe from the RefSeq genome (Machado et al. 2018, PMID 30192979).

The model has 1141 reactions, 883 metabolites and 569 genes. Metabolites by compartment: cytosol 686, extracellular space 99, periplasm 98.
The model file names no subsystems; reactions are grouped by the subsystem or pathway that their identifiers have in BiGG, VMH, KEGG or MetaCyc, so a group may be only a fragment of its pathway.

Subsystems (reactions, genes):
- Exchange and demand reactions: 102, 0
- Cofactor and Prosthetic Group Biosynthesis: 99, 69
- Glycerophospholipid metabolism: 95, 11
- Cell Envelope Biosynthesis: 91, 29
- Nucleotide Salvage Pathway: 69, 34
- Alternate Carbon Metabolism: 60, 58
- Membrane Lipid Metabolism: 49, 21
- Transport, Inner Membrane: 48, 15
- Transport: 44, 42
- Arginine and proline metabolism: 28, 26
- Inorganic Ion Transport and Metabolism: 25, 11
- Transport, Outer Membrane Porin: 24, 0
- Purine and Pyrimidine Biosynthesis: 23, 22
- Tyrosine, Tryptophan, and Phenylalanine Metabolism: 22, 32
- Transport, extracellular: 21, 11
- Reactions with no subsystem: 20, 19
- Valine, leucine, and isoleucine metabolism: 17, 14
- Glycolysis / Gluconeogenesis: 17, 23
- Murein Recycling: 14, 8
- Threonine and Lysine Metabolism: 11, 12
- Murein Biosynthesis: 11, 5
- Amino Acid Metabolism: 10, 8
- Amino acids and related molecules: 10, 6
- Cysteine Metabolism: 10, 11
- Histidine metabolism: 10, 10
- Energy Metabolism: 9, 16
- Folate Metabolism: 9, 11
- Vitamins and Cofactor Biosynthesis: 8, 7
- Glycine and Serine Metabolism: 7, 7
- Methionine Metabolism: 7, 7
- Alanine and Aspartate Metabolism: 7, 9
- Transport, Outer Membrane: 6, 0
- PHAs Metabolism: 6, 0
- Lipids: 6, 6
- Pyruvate metabolism: 6, 10
- Citric Acid Cycle: 6, 9
- Pentose phosphate pathway: 6, 6
- Glutamate metabolism: 6, 10
- Aromatic Compounds Degradation, B Ketoadipate pathway: 5, 1
- Methylglyoxal Metabolism: 5, 3
- Oxidative Phosphorylation: 5, 7
- Valine, leucine and isoleucine degradation: 5, 4
- Anaplerotic Reactions: 5, 3
- NAD Metabolism: 5, 2
- Fatty Acid Metabolism: 4, 0
- Nitrogen metabolism: 4, 4
- Central Metabolism: 3, 6
- Fatty Acid Degradation: 3, 7
- Riboflavin metabolism: 3, 3
- Nucleotide Metabolism: 3, 3
- Butanoate metabolism: 3, 2
- Pyrimidine metabolism: 3, 3
- Folate biosynthesis: 3, 3
- Fatty acid activation: 3, 3
- Fructose and mannose metabolism: 3, 3
- TCA cycle: 3, 7
- Glyoxylate and dicarboxylate metabolism: 3, 2
- Propanoate metabolism: 2, 6
- Nucleotides: 2, 2
- Glycerolipid metabolism: 2, 5
- Tryptophan metabolism: 2, 2
- Other Amino Acid Metabolism: 2, 2
- cyanophycin metabolism: 2, 2
- Wood Ljungadhl Pathway: 2, 4
- Glycine, serine and threonine metabolism: 2, 5
- Sulfur metabolism: 2, 0
- Biomass and maintenance functions: 2, 3
- Glycogen and sucrose metabolism: 2, 0
- Benzoate degradation: 1, 2
- Urea cycle and metabolism of amino groups: 1, 0
- Aminosugars metabolism: 1, 1
- Carbohydrate Metabolism: 1, 0
- Alternate Carbon, Butanediol Metabolism: 1, 3
- Alternate Carbon and Nitrogen source, Amines and Polyamines Metabolism: 1, 0
- Pyrimidine catabolism: 1, 1
- Methane metabolism: 1, 2
- Galactose metabolism: 1, 1
- One carbon pool by folate: 1, 1
- Nitrite metabolism: 1, 1
- Tyrosine metabolism: 1, 1
- Terpenoid backbone biosynthesis: 1, 2
- Citrate cycle (TCA cycle): 1, 1
- Anaplerotic Pathway: 1, 3
- 1 2 Propanediol Catabolism: 1, 1
- Nicotinate and nicotinamide metabolism: 1, 1
- Purine metabolism: 1, 1
- Nitrate Reduction Pathway: 1, 0
- Nucleotides and nucleic acids: 1, 1
- Raffinose Metabolism: 1, 1
- Secondary transporters: 1, 0
- Alanine, aspartate and glutamate metabolism: 1, 1
- Oxidoreduction of electron transfer metabolites: 1, 0
- Cofactor and Prosthetic Group Metabolism: 1, 2
- ATP-driven transport: 1, 5
- Glycine, serine, alanine, and threonine metabolism: 1, 1
- Aminosugar metabolism: 1, 1
- UREA CYCLE: 1, 0

Biomass reaction Biomass reaction: 0.000215957 10-Formyltetrahydrofolate + 0.497466 L-Alanine + 0.000215957 S-Adenosyl-L-methionine + 0.286451 L-Arginine + 0.233442 L-Asparagine + 0.233442 L-Aspartate + 52.4155 ATP + 0.00504062 Calcium + 0.00504062 Chloride + 0.000557809 Coenzyme A + 9.68419e-05 Co2+ + 0.129292 CTP + 0.000686609 Cu2+ + 0.0886878 L-Cysteine + 0.0253397 DATP + 0.0261638 DCTP + 0.0261638 DGTP + 0.0253397 DTTP + 0.000215957 Flavin adenine dinucleotide oxidized + 0.00650293 Fe2+ + 0.00756142 Fe3+ + 0.254849 L-Glutamine + 0.254849 L-Glutamate + 0.59329 Glycine + 0.208303 GTP + 47.0666 H2O + 0.0917461 L-Histidine + 0.281354 L-Isoleucine + 0.189029 Potassium + 0.436303 L-Leucine + 0.332324 L-Lysine + 0.148832 L-Methionine + 0.00840103 Magnesium + 0.000215957 5,10-Methylenetetrahydrofolate + 0.000669178 Mn2+ + 9.68419e-05 Menaquinol 8 + 0.00177318 Nicotinamide adenine dinucleotide + 0.000432883 Nicotinamide adenine dinucleotide phosphate + 0.179414 L-Phenylalanine + 0.214074 L-Proline + 0.000215957 Pyridoxal 5'-phosphate + 0.000215957 Riboflavin + 0.208977 L-Serine + 0.004201 Sulfate + 0.000215957 5,6,7,8-Tetrahydrofolate + 0.000215957 Thiamine diphosphate + 0.245675 L-Threonine + 0.0550478 L-Tryptophan + 0.133541 L-Tyrosine + 0.0968419 Undecaprenyl-diphospho-N-acetylmuramoyl-(N-acetylglucosamine)-L-ala-D-glu-meso-2,6-diaminopimeloyl-D-ala-D-ala + 0.139553 UTP + 0.409798 L-Valine + 0.000330231 Zinc => 52.2462 ADP + 52.2462 H+ + 52.242 Phosphate + 0.749462 Diphosphate